A KEGG organism pathway
Organism: Stutzerimonas decontaminans (Prokaryotes > Bacteria > other Gammaproteobacteria > Stutzerimonas)
The steps and any description are KEGG's general ones. This genome's genes are matched to them by orthology.

Reaction sequence 1:
1) Sulfate <=> Adenylyl sulfate. ATP + Sulfate <=> Diphosphate + Adenylyl sulfate (R00529, EC 2.7.7.4). Catalysed by bifunctional enzyme CysN/CysC: UIB01_04730; sulfate adenylyltransferase subunit 2: UIB01_04725.
2) Adenylyl sulfate => 3'-Phosphoadenylyl sulfate. ATP + Adenylyl sulfate <=> ADP + 3'-Phosphoadenylyl sulfate (R00509, EC 2.7.1.25). Catalysed by bifunctional enzyme CysN/CysC: UIB01_04730.
3) 3'-Phosphoadenylyl sulfate => Sulfite. Thioredoxin + 3'-Phosphoadenylyl sulfate <=> Thioredoxin disulfide + Sulfite + Adenosine 3',5'-bisphosphate (R02021, EC 1.8.4.8). Catalysed by phosphoadenosine phosphosulfate reductase: UIB01_11835.
4) Sulfite <=> Hydrogen sulfide. Hydrogen sulfide + 3 NADP+ + 3 H2O <=> Sulfite + 3 NADPH + 3 H+ (R00858, EC 1.8.1.2). Catalysed by sulfite reductase (NADPH) flavoprotein alpha-component: UIB01_04460; sulfite reductase (NADPH) hemoprotein beta-component: UIB01_10800; anaerobic sulfite reductase subunit B: UIB01_19755.

Reaction sequence 2:
1) L-Serine => O-Acetyl-L-serine. L-Serine + Acetyl-CoA <=> O-Acetyl-L-serine + CoA (R00586, EC 2.3.1.30). Catalysed by serine O-acetyltransferase: UIB01_05820, UIB01_05910.
2) O-Acetyl-L-serine + Hydrogen sulfide => L-Cysteine. O-Acetyl-L-serine + Hydrogen sulfide <=> L-Cysteine + Acetate (R00897, EC 2.5.1.47). Catalysed by cysteine synthase: UIB01_08830.

Reaction sequence 3 (genes listed for only part of it):
1) S,S-Dimethyl-beta-propiothetin => 3-(Methylthio)propanoate. Reaction R10333. No gene is listed for this step.
2) 3-(Methylthio)propanoate => 3-(Methylthio)propanoyl-CoA. ATP + 3-(Methylthio)propanoate + CoA <=> AMP + Diphosphate + 3-(Methylthio)propanoyl-CoA (R10820, EC 6.2.1.44). Catalysed by 3-(methylthio)propionyl---CoA ligase: UIB01_12415.
3) 3-(Methylthio)propanoyl-CoA => 3-(Methylthio)acryloyl-CoA. 3-(Methylthio)propanoyl-CoA + Acceptor <=> 3-(Methylthio)acryloyl-CoA + Reduced acceptor (R11130, EC 1.3.99.41). Catalysed by 3-(methylsulfanyl)propanoyl-CoA dehydrogenase: UIB01_01955, UIB01_01965.
4) 3-(Methylthio)acryloyl-CoA => Methanethiol + Acetaldehyde. Reaction R10936. No gene is listed for this step.

Further reactions:
  Thiosulfate => Tetrathionate. 2 Thiosulfate + 2 Ferricytochrome c <=> Tetrathionate + 2 Ferrocytochrome c (R00029, EC 1.8.2.2). Catalysed by thiosulfate dehydrogenase: UIB01_06740, UIB01_10055.
  Thiosulfate => Sulfate. Thiosulfate + 5 H2O + 8 Ferricytochrome c <=> 2 Sulfate + 8 Ferrocytochrome c + 10 H+ (R10151). Catalysed by sulfur-oxidizing protein SoxY: UIB01_10635.
  3'-Phosphoadenylyl sulfate => Adenylyl sulfate. 3'-Phosphoadenylyl sulfate + H2O <=> Adenylyl sulfate + Orthophosphate (R00508, EC 3.1.3.7). Catalysed by 3'(2'), 5'-bisphosphate nucleotidase: UIB01_20060.
  Sulfite <=> Hydrogen sulfide. Sulfite + 3 NADH + 3 H+ <=> Hydrogen sulfide + 3 NAD+ + 3 H2O (R10146). Catalysed by anaerobic sulfite reductase subunit B: UIB01_19755.
  O-Succinyl-L-homoserine + Hydrogen sulfide => Succinate + L-Homocysteine. O-Succinyl-L-homoserine + Hydrogen sulfide <=> L-Homocysteine + Succinate (R01288, EC 2.5.1.-). Catalysed by O-succinylhomoserine sulfhydrylase: UIB01_13095.
  Hydrogen sulfide => Polysulfide. n Hydrogen sulfide + n Quinone <=> Polysulfide + n Hydroquinone (R10152, EC 1.8.5.4). Catalysed by sulfide:quinone oxidoreductase: UIB01_08420.
  Thiosulfate => Sulfite. Thiosulfate + Cyanide ion <=> Sulfite + Thiocyanate (R01931, EC 2.8.1.1). Catalysed by thiosulfate/3-mercaptopyruvate sulfurtransferase: UIB01_02225, UIB01_15245; thiosulfate sulfurtransferase: UIB01_18565; thiosulfate sulfurtransferase: UIB01_13755.
  L-Homoserine => O-Succinyl-L-homoserine. Succinyl-CoA + L-Homoserine <=> CoA + O-Succinyl-L-homoserine (R01777, EC 2.3.1.46). Catalysed by homoserine O-acetyltransferase/O-succinyltransferase: metX (UIB01_01390), UIB01_12020.

Other genes on the map:
  UIB01_13055: ABC transporter permease [K23163]
  UIB01_13060: sulfate ABC transporter permease [K02046]
  UIB01_13065: sulfate ABC transporter permease [K02047]
  UIB01_13070: sulfate ABC transporter ATP-binding protein [K02045; EC 7.3.2.3]

The pathway described above: Sulfur metabolism - Stutzerimonas decontaminans
KEGG pathway pstu00920
Class: Metabolism > Energy metabolism

Sulfur is an essential element for life and the metabolism of organic sulfur compounds plays an important role in the global sulfur cycle. Sulfur occurs in various oxidation states ranging from +6 in sulfate to -2 in sulfide (H2S). Sulfate reduction can occur in both an energy consuming assimilatory pathway and an energy producing dissimilatory pathway. The assimilatory pathway, which is found in a wide range of organisms, produces reduced sulfur compounds for the biosynthesis of S-containing amino acids and does not lead to direct excretion of sulfide. In the dissimilatory pathway, which is restricted to obligatory anaerobic bacterial and archaeal lineages, sulfate (or sulfur) is the terminal electron acceptor of the respiratory chain producing large quantities of inorganic sulfide. Both pathways start from the activation of sulfate by reaction with ATP to form adenylyl sulfate (APS). In the assimilatory pathway APS is converted to 3'-phosphoadenylyl sulfate (PAPS) and then reduced to sulfite, and sulfite is further reduced to sulfide by the assimilatory sulfite reductase. In the dissimilatory pathway APS is directly reduced to sulfite, and sulfite is further reduced to sulfide by the dissimilatory sulfite reductase. The capacity for oxidation of sulfur is quite widespread among bacteria and archaea, comprising phototrophs and chemolithoautotrophs. The SOX (sulfur-oxidation) system is a well-known sulfur oxidation pathway and is found in both photosynthetic and non-photosynthetic sulfur-oxidizing bacteria. Green sulfur bacteria and purple sulfur bacteria carry out anoxygenic photosynthesis with reduced sulfur compounds such as sulfide and elemental sulfur, as well as thiosulfate (in some species with the SOX system), as the electron donor for photoautotrophic growth. In some chemolithoautotrophic sulfur oxidizers (such as Thiobacillus denitrificans), it has been suggested that dissimilatory sulfur reduction enzymes operate in the reverse direction, forming a sulfur oxidation pathway from sulfite to APS and then to sulfate.

Modules complete in this genome:
  Cysteine biosynthesis, serine => cysteine (M00021)
  Assimilatory sulfate reduction, sulfate => H2S (M00176)
